Organism: Pseudomonas brassicacearum. Proteins placed by automatic annotation (unreviewed entries).

Sub-pathway: betaine aldehyde from choline (cytochrome c reductase route)
Step 1 of 1: choline dehydrogenase (EC 1.1.99.1). Genes: BK660_03195 (A0A423IGY2)
  choline + A = betaine aldehyde + AH2 [RHEA:17433]

Sub-pathway: betaine from betaine aldehyde
Step 1 of 1: betaine-aldehyde dehydrogenase (EC 1.2.1.8); choline dehydrogenase (EC 1.1.99.1). Genes: betA (BK659_18190, A0A423H3Z9), betA (BK660_18640, A0A423I0D3)
  betaine aldehyde + NAD(+) + H2O = glycine betaine + NADH + 2 H(+) [RHEA:15305]
  choline + A = betaine aldehyde + AH2 [RHEA:17433]
Step 1 of 1: betaine-aldehyde dehydrogenase (EC 1.2.1.8). Genes: betB (BK659_18195, A0A423H3Z1), betB (BK660_18635, A0A423I0C7)
  betaine aldehyde + NAD(+) + H2O = glycine betaine + NADH + 2 H(+) [RHEA:15305]
  betaine aldehyde + NADP(+) + H2O = glycine betaine + NADPH + 2 H(+) [RHEA:30067]

Not placed at a step:
Other members. Genes: betI (BK659_18200, A0A423H4C4), betI (BK660_18630, A0A423I0D2)

Pathway: betaine biosynthesis via choline pathway (amine and polyamine biosynthesis) in Pseudomonas brassicacearum.
